Menaquinone biosynthesis in Nitrobacter hamburgensis X14

Genome GCF_000013885.1 (Alphaproteobacteria); 4 of 12 orthologous groups present.

- MenH, 2-succinyl-6-hydroxy-2,4-cyclohexadiene-1-carboxylate synthase (COG0596; EC 4.2.99.20): NHAM_RS00385 (WP_011508686.1, 257 aa), NHAM_RS03975 (WP_245269986.1, 333 aa), NHAM_RS04410 (WP_011509420.1, 320 aa), NHAM_RS06220 (WP_041357776.1, 332 aa), NHAM_RS13200 (WP_011511030.1, 250 aa), NHAM_RS13350 (WP_041358132.1, 260 aa)
  5-enolpyruvoyl-6-hydroxy-2-succinyl-cyclohex-3-ene-1-carboxylate = (1R,6R)-6-hydroxy-2-succinyl-cyclohexa-2,4-diene-1-carboxylate + pyruvate
- MenE/FadK, O-succinylbenzoic acid-CoA ligase (COG0318; EC 6.2.1.26): NHAM_RS03930 (WP_011509342.1, 542 aa), NHAM_RS09220 (WP_011510299.1, 366 aa), NHAM_RS10210 (WP_011510484.1, 547 aa), NHAM_RS10445 (WP_011510528.1, 501 aa), NHAM_RS18460 (WP_011511969.1, 505 aa), NHAM_RS19150 (WP_011512095.1, 560 aa)
  2-succinylbenzoate + ATP + CoA = 2-succinylbenzoyl-CoA + AMP + diphosphate
- FadM, 1,4-dihydroxy-2-naphthoyl-CoA hydrolase (COG0824; EC 3.1.2.28): NHAM_RS14025 (WP_011511182.1, 171 aa), NHAM_RS18065 (WP_011511891.1, 153 aa)
  1,4-dihydroxy-2-naphthoyl-CoA + H2O = 1,4-dihydroxy-2-naphthoate + CoA + H(+)
- MtnN, Futalosine hydrolase (COG0775; EC 3.2.2.26): NHAM_RS13740 (WP_041358154.1, 244 aa), NHAM_RS18960 (WP_011512061.1, 186 aa)
  futalosine + H2O = dehypoxanthine futalosine + hypoxanthine
Not found in this genome: MenF (COG1169), MenD (COG1165), MenC (COG1441), MenB (COG0447), MenA (COG1575), MqnA (COG1427), Add (COG1816), MqnD (COG2107)
